5-phospho-alpha-D-ribose 1-diphosphate biosynthesis in Gordonia insulae

Class: Metabolic intermediate biosynthesis. Proteins placed by automatic annotation (unreviewed entries).

Sub-pathway: 5-phospho-alpha-D-ribose 1-diphosphate from D-ribose 5-phosphate (route I)
Step 1 of 1: ribose-phosphate diphosphokinase (EC 2.7.6.1). Genes: prs (D7316_01705, A0A3G8JJ46)
  D-ribose 5-phosphate + ATP = 5-phospho-alpha-D-ribose 1-diphosphate + AMP + H(+) [RHEA:15609]
